# Two-component system - Glutamicibacter creatinolyticus
KEGG pathway gcr02020
Organism: Glutamicibacter creatinolyticus (Prokaryotes > Bacteria > Actinomycetota > Glutamicibacter)
The steps and any description are KEGG's general ones. This genome's genes are matched to them by orthology.
Class: Environmental Information Processing > Signal transduction

Interactions and regulation (reference wiring, genes placed by orthology):
  Orthophosphate is linked to GcLGCM259_0418 [senX3] (relation type not given).
  GcLGCM259_0418 [senX3] activates GcLGCM259_0419 [regX3] by phosphorylation.
  GcLGCM259_0419 [regX3] induces expression of GcLGCM259_2763 [ALP], pstS3/GcLGCM259_1350 [pstS] and GcLGCM259_0418 [senX3].
  GcLGCM259_2554 [desK] activates GcLGCM259_2553 [desR] by phosphorylation.
  mtrB activates GcLGCM259_1871 [mtrA] by phosphorylation.
  GcLGCM259_1871 [mtrA] induces expression of dnaA.
  GcLGCM259_2668 [vanSAc] activates GcLGCM259_2667 [vanRAc] by phosphorylation.
  GcLGCM259_2667 [vanRAc] induces expression of GcLGCM259_2867 [vanJ] and vanY/GcLGCM259_1119 [vanY]/GcLGCM259_2666 [vanY].

Genes:
  GcLGCM259_2763: GNAT N-acetyltransferase [K01077; EC 3.1.3.1]
  GcLGCM259_0418: Two-component sensor histidine kinase [K07768; EC 2.7.13.3]
  GcLGCM259_0419: DNA-binding response regulator [K07776]
  pstS3 (GcLGCM259_0108): Phosphate-binding protein PstS 3 precursor [K02040]
  GcLGCM259_1350: Phosphate-binding protein PstS [K02040]
  GcLGCM259_0848: Tripartite tricarboxylate transporter TctA family protein [K07793]
  GcLGCM259_0849: Tripartite tricarboxylate transporter TctB family protein [K07794]
  GcLGCM259_0850: Tripartite tricarboxylate transporter family receptor [K07795]
  GcLGCM259_1662: Heme A synthase [K02259; EC 1.17.99.9]
  GcLGCM259_1894: PDZ domain-containing protein [K08372; EC 3.4.21.-]
  mtrB (GcLGCM259_1870): Sensor histidine kinase MtrB [K07654; EC 2.7.13.3]
  GcLGCM259_1871: DNA-binding response regulator MtrA [K07670]
  dnaA (GcLGCM259_0001): Chromosomal replication initiator protein DnaA [K02313]
  GcLGCM259_2389: Metal ABC transporter substrate-binding protein [K11601]
  GcLGCM259_2388: Metal ABC transporter ATP-binding protein [K11603; EC 7.2.2.5]
  GcLGCM259_2387: Metal ABC transporter permease [K11602]
  GcLGCM259_2668: Sodium/proline symporter [K18351; EC 2.7.13.3]
  GcLGCM259_2667: Hypothetical protein [K18352]
  GcLGCM259_1119: Hypothetical protein [K07260; EC 3.4.17.14]
  vanY (GcLGCM259_2285): D-alanyl-D-alanine carboxypeptidase [K07260; EC 3.4.17.14]
  GcLGCM259_2666: Hypothetical protein [K07260; EC 3.4.17.14]
  GcLGCM259_2867: Vancomycin resistance protein VanJ [K18353]
  GcLGCM259_2445: Formylglycine-generating enzyme family protein [K01644; EC 4.1.3.34]
  GcLGCM259_2575: CoA ester lyase [K01644; EC 4.1.3.34]
  GcLGCM259_2449: ABC transporter substrate-binding protein [K00027; EC 1.1.1.38]
  GcLGCM259_2806: NAD-dependent malic enzyme [K00027; EC 1.1.1.38]
  GcLGCM259_0365: Nitrate reductase alpha subunit [K00370; EC 1.7.5.1, 1.7.99.-]
  narH (GcLGCM259_0364): Respiratory nitrate reductase beta subunit [K00371; EC 1.7.5.1, 1.7.99.-]
  GcLGCM259_0362: Nitrate reductase-like protein NarX [K00374; EC 1.7.5.1, 1.7.99.-]
  narJ (GcLGCM259_0363): Nitrate reductase molybdenum cofactor assembly chaperone [K00373]
  GcLGCM259_2554: Sensor histidine kinase DesK [K07778; EC 2.7.13.3]
  GcLGCM259_2553: DNA-binding response regulator [K07693]
  GcLGCM259_0991: hypothetical protein [K02651]
  GcLGCM259_0989: Pilus assembly protein CpaF [K02283; EC 7.4.2.8]
  GcLGCM259_2232: Type II/IV secretion system protein E [K02283; EC 7.4.2.8]
  GcLGCM259_2231: hypothetical protein [K12510]
  GcLGCM259_2230: Hypothetical protein [K12511]
  glnA_1 (GcLGCM259_1823): Glutamine synthetase [K01915; EC 6.3.1.2]
  GcLGCM259_1826: Glutamine synthetase 2 [K01915; EC 6.3.1.2]
  GcLGCM259_1273: Acetyl-CoA acetyltransferase [K00626; EC 2.3.1.9]
  GcLGCM259_1390: Acetyl-CoA acetyltransferase [K00626; EC 2.3.1.9]
  GcLGCM259_1653: Acetyl-CoA acyltransferase [K00626; EC 2.3.1.9]
  GcLGCM259_2093: Acetyl-CoA acetyltransferase [K00626; EC 2.3.1.9]
  GcLGCM259_2503: Acetyl-CoA acetyltransferase [K00626; EC 2.3.1.9]
  GcLGCM259_2623: Acetyl-CoA acetyltransferase [K00626; EC 2.3.1.9]
  GcLGCM259_0961: C4-dicarboxylate transporter DctA [K11103]
  GcLGCM259_2240: Crp/Fnr family transcriptional regulator [K10914]
  glsA1 (GcLGCM259_2580): Glutaminase 1 [K01425; EC 3.5.1.2]
  GcLGCM259_1793: Cytochrome bd-II ubiquinol oxidase subunit 1 [K00425; EC 7.1.1.7]
  GcLGCM259_1792: Cytochrome bd-I ubiquinol oxidase subunit 2 [K00426; EC 7.1.1.7]
  ptpA_1 (GcLGCM259_2269): Low molecular weight protein-tyrosine-phosphatase [K25307; EC 3.1.3.48]
  wecB (GcLGCM259_1197): UDP-N-acetylglucosamine 2-epimerase [K01791; EC 5.1.3.14]
  GcLGCM259_1196: UDP-N-acetyl-D-glucosamine 6-dehydrogenase [K02472; EC 1.1.1.336]
